Pathway: Nitrogen metabolism - Vagococcus carniphilus
KEGG pathway vcp00910
Organism: Vagococcus carniphilus (Prokaryotes > Bacteria > Bacilli > Vagococcus)
Derived from the reference map by orthology, which does not show that the pathway is active here.
Class: Metabolism > Energy metabolism

The biological process of the nitrogen cycle is a complex interplay among different microorganisms catalyzing different reactions, where nitrogen is found in various oxidation states ranging from +5 in nitrate to -3 in ammonia. The core nitrogen cycle involves four reduction pathways and two oxidation pathways. Nitrogen fixation is the process of reducing atmospheric molecular nitrogen to ammonia, a biologically useful reduced form incorporated into amino acids and other vital compounds. The ability of fixing atmospheric nitrogen by the nitrogenase enzyme complex is present in restricted prokaryotes (diazotrophs). The other reduction pathways are assimilatory nitrate reduction and dissimilatory nitrate reduction both for conversion to ammonia, and denitrification. Denitrification is a respiration in which nitrate or nitrite is reduced as a terminal electron acceptor under low oxygen or anoxic conditions, producing gaseous nitrogen compounds (N2, NO and N2O) to the atmosphere. The two oxidation pathways are nitrification and anaerobic ammonium oxidation (anammox). Nitrification is the oxidation of ammonia (NH3) with oxygen into nitrite followed by the oxidation of nitrite into nitrate. The first step is performed by ammonia-oxidizing microorganisms (e.g., Nitrosomonas and Nitrosococcus) and the second step by nitrite-oxidizing microorganisms (e.g., Nitrobacter). Anammox is a biochemical process of oxidizing ammonium (NH4+) into dinitrogen gas (N2) using nitrite as an electron acceptor. It occurs in the anammoxosome, a membrane bound compartment inside the cytoplasm, of anammox bacteria (e.g., Planctomycetes).

Reactions
Carbamoyl phosphate => Carbamate. ATP + Carbamate <=> ADP + Carbamoyl phosphate (R01395, EC 2.7.2.2). Catalysed by carbamate kinase: arcC (H9L18_06555).
Ammonia => L-Glutamine. ATP + L-Glutamate + Ammonia <=> ADP + Orthophosphate + L-Glutamine (R00253, EC 6.3.1.2). Catalysed by glutamine synthetase: glnA (H9L18_06800).
L-Glutamate <=> Ammonia. L-Glutamate + NADP+ + H2O <=> 2-Oxoglutarate + Ammonia + NADPH + H+ (R00248, EC 1.4.1.4). Catalysed by glutamate dehydrogenase (NADP+): gdhA (H9L18_08825).
CO2 => HCO3-. HCO3- + H+ <=> CO2 + H2O (R10092, EC 4.2.1.1). Catalysed by carbonic anhydrase: H9L18_10790.

Compounds on the reference map, across all species
Oxygen; CO2; Ammonia; L-Glutamate; Formate; L-Glutamine; Nitrite; Carbamoyl phosphate; Hydroxylamine; Nitrate; HCO3-; Formamide; Nitric oxide; Nitrogen; Nitrile; Nitrous oxide; Cyanate; Carbamate; Hydrazine; Nitroalkane

Related pathways
Arginine biosynthesis; Alanine, aspartate and glutamate metabolism; Cyanoamino acid metabolism; Glyoxylate and dicarboxylate metabolism; Methane metabolism; Other carbon fixation pathways
